A KEGG organism pathway
Organism: Marinobacter nanhaiticus (Prokaryotes > Bacteria > other Gammaproteobacteria > Marinobacter)
Genes are placed on KEGG's reference pathway by orthology. The organism may not use every step.
Only part of this genome's gene assignments is listed here.

Genes
- rnc (RE428_34980): ribonuclease III [K03685; EC 3.1.26.3]
- orn (RE428_16830): oligoribonuclease [K13288; EC 3.1.-.-]

Name of this pathway: Ribosome biogenesis in eukaryotes - Marinobacter nanhaiticus
KEGG pathway mnk03008
Class: Genetic Information Processing > Translation
